Target: Colgalt1
Organism: Rattus norvegicus (translated from human by orthology)
Identifier: A6K9X0

Regulation collected from pathway and interaction resources:
A0A0G2JSI8 regulates transcription of Colgalt1 [HTRIdb; PMID 20610535]
Foxp3 regulates transcription of Colgalt1 [HTRIdb; PMID 20554955]